3,4-dihydroxybenzoate biosynthesis in Pseudomonas bijieensis

Class: Aromatic compound metabolism. Proteins placed by automatic annotation (unreviewed entries).

Sub-pathway: 3,4-dihydroxybenzoate from 3-dehydroquinate
Step 2 of 2: 3-dehydroshikimate dehydratase (EC 4.2.1.118). Genes: GN234_22345 (A0A6N1CKS2)
  3-dehydroshikimate = 3,4-dihydroxybenzoate + H2O [RHEA:24848]
